Glycerolipid metabolism - Cronobacter condimenti
KEGG pathway ccon00561
Organism: Cronobacter condimenti (Prokaryotes > Bacteria > Enterobacteria > Cronobacter)
Derived from the reference map by orthology, which does not show that the pathway is active here.
Class: Metabolism > Lipid metabolism

Reactions:
* sn-Glycerol 3-phosphate => 1-Acyl-sn-glycerol 3-phosphate. sn-Glycerol 3-phosphate + Acyl-CoA <=> 1-Acyl-sn-glycerol 3-phosphate + CoA (R00851, EC 2.3.1.15). Catalysed by glycerol-3-phosphate O-acyltransferase: AFK62_17905.
* 1-Acyl-sn-glycerol 3-phosphate => Phosphatidate. Phosphatidate + CoA <=> 1-Acyl-sn-glycerol 3-phosphate + Acyl-CoA (R02241, EC 2.3.1.51). Catalysed by 1-acyl-sn-glycerol-3-phosphate acyltransferase: AFK62_16385.
* Glycerol => sn-Glycerol 3-phosphate. ATP + Glycerol <=> ADP + sn-Glycerol 3-phosphate (R00847, EC 2.7.1.30). Catalysed by glycerol kinase: glpK (AFK62_00985).
* Acyl phosphate + sn-Glycerol 3-phosphate => 1-Acyl-sn-glycerol 3-phosphate. Acyl phosphate + sn-Glycerol 3-phosphate <=> 1-Acyl-sn-glycerol 3-phosphate + Orthophosphate (R12241, EC 2.3.1.275). Catalysed by acyl phosphate:glycerol-3-phosphate acyltransferase: AFK62_16565.
* 1,2-Diacyl-sn-glycerol => Phosphatidate. ATP + 1,2-Diacyl-sn-glycerol <=> ADP + Phosphatidate (R02240, EC 2.7.1.107). Catalysed by diacylglycerol kinase (ATP): AFK62_17900.
* Digalactosyl-diacylglycerol => 1,2-Diacyl-3-beta-D-galactosyl-sn-glycerol. Digalactosyl-diacylglycerol + H2O <=> 1,2-Diacyl-3-beta-D-galactosyl-sn-glycerol + D-Galactose (R04470, EC 3.2.1.22). Catalysed by alpha-galactosidase: AFK62_00890.
* Glycerol <=> Glycerone. Glycerol + NAD+ <=> Glycerone + NADH + H+ (R01034, EC 1.1.1.6). Catalysed by glycerol dehydrogenase: gldA (AFK62_02830).
* Glycerone => Glycerone phosphate. ATP + Glycerone <=> ADP + Glycerone phosphate (R01011, EC 2.7.1.29). Catalysed by glycerone kinase: AFK62_02700.
* D-Glycerate => 2-Phospho-D-glycerate. D-Glycerate + ATP <=> 2-Phospho-D-glycerate + ADP (R08572, EC 2.7.1.165). Catalysed by glycerate 2-kinase: AFK62_05380.
* Glycerol <=> D-Glyceraldehyde. Glycerol + NADP+ <=> D-Glyceraldehyde + NADPH + H+ (R01041, EC 1.1.1.2). Catalysed by alcohol dehydrogenase (NADP+): AFK62_09515.
* Acyl-[acyl-carrier protein] => Acyl phosphate. Acyl-[acyl-carrier protein] + Orthophosphate <=> Acyl phosphate + Acyl-carrier protein (R12240, EC 2.3.1.274). Catalysed by phosphate acyltransferase: AFK62_07805.
